# Valine, leucine and isoleucine biosynthesis - Campylobacter fetus subsp. venerealis 84-112
KEGG pathway cfz00290
Organism: Campylobacter fetus subsp. venerealis 84-112 (Prokaryotes > Bacteria > Campylobacterota > Campylobacter)
Genes are placed on KEGG's reference pathway by orthology. The organism may not use every step.
Class: Metabolism > Amino acid metabolism

[Valine/isoleucine biosynthesis, pyruvate => valine / 2-oxobutanoate => isoleucine (module M00019, complete in this genome)]
1. Pyruvate => (S)-2-Acetolactate. (S)-2-Acetolactate + CO2 <=> 2 Pyruvate (R00226, EC 2.2.1.6). Catalysed by acetolactate synthase I/II/III large subunit: CSG_11740; acetolactate synthase I/III small subunit: CSG_11730.
2. (S)-2-Acetolactate <=> 3-Hydroxy-3-methyl-2-oxobutanoic acid (R05071, EC 1.1.1.86). Catalysed by ketol-acid reductoisomerase: CSG_8680.
3. 3-Hydroxy-3-methyl-2-oxobutanoic acid <=> (R)-2,3-Dihydroxy-3-methylbutanoate. (R)-2,3-Dihydroxy-3-methylbutanoate + NADP+ <=> 3-Hydroxy-3-methyl-2-oxobutanoic acid + NADPH + H+ (R04440, EC 1.1.1.86). Catalysed by ketol-acid reductoisomerase: CSG_8680.
* Alternative to steps 2-3: (S)-2-Acetolactate => (R)-2,3-Dihydroxy-3-methylbutanoate. (R)-2,3-Dihydroxy-3-methylbutanoate + NADP+ <=> (S)-2-Acetolactate + NADPH + H+ (R04439, EC 1.1.1.86). Catalysed by ketol-acid reductoisomerase: CSG_8680.
4. (R)-2,3-Dihydroxy-3-methylbutanoate => 3-Methyl-2-oxobutanoic acid. (R)-2,3-Dihydroxy-3-methylbutanoate <=> 3-Methyl-2-oxobutanoic acid + H2O (R04441, EC 4.2.1.9). Catalysed by dihydroxy-acid dehydratase: CSG_18820.
5. 3-Methyl-2-oxobutanoic acid => L-Valine. L-Valine + 2-Oxoglutarate <=> 3-Methyl-2-oxobutanoic acid + L-Glutamate (R01214, EC 2.6.1.42). Catalysed by branched-chain amino acid aminotransferase: CSG_3850.
6. New starting compound: 2-Oxobutanoate => (S)-2-Aceto-2-hydroxybutanoate. Pyruvate + 2-Oxobutanoate <=> (S)-2-Aceto-2-hydroxybutanoate + CO2 (R08648, EC 2.2.1.6). Catalysed by acetolactate synthase I/II/III large subunit: CSG_11740; acetolactate synthase I/III small subunit: CSG_11730.
7. (S)-2-Aceto-2-hydroxybutanoate <=> (R)-3-Hydroxy-3-methyl-2-oxopentanoate (R05069, EC 1.1.1.86). Catalysed by ketol-acid reductoisomerase: CSG_8680.
8. (R)-3-Hydroxy-3-methyl-2-oxopentanoate <=> (R)-2,3-Dihydroxy-3-methylpentanoate. (R)-2,3-Dihydroxy-3-methylpentanoate + NADP+ <=> (R)-3-Hydroxy-3-methyl-2-oxopentanoate + NADPH + H+ (R05068, EC 1.1.1.86). Catalysed by ketol-acid reductoisomerase: CSG_8680.
9. (R)-2,3-Dihydroxy-3-methylpentanoate => (S)-3-Methyl-2-oxopentanoic acid. (R)-2,3-Dihydroxy-3-methylpentanoate <=> (S)-3-Methyl-2-oxopentanoic acid + H2O (R05070, EC 4.2.1.9). Catalysed by dihydroxy-acid dehydratase: CSG_18820.
10. (S)-3-Methyl-2-oxopentanoic acid => L-Isoleucine. L-Isoleucine + 2-Oxoglutarate <=> (S)-3-Methyl-2-oxopentanoic acid + L-Glutamate (R02199, EC 2.6.1.42). Catalysed by branched-chain amino acid aminotransferase: CSG_3850.

[Leucine biosynthesis, 2-oxoisovalerate => 2-oxoisocaproate (module M00432, complete in this genome)]
1. 3-Methyl-2-oxobutanoic acid + Acetyl-CoA => alpha-Isopropylmalate. alpha-Isopropylmalate + CoA <=> Acetyl-CoA + 3-Methyl-2-oxobutanoic acid + H2O (R01213, EC 2.3.3.13). Catalysed by 2-isopropylmalate synthase: CSG_14840.
2. alpha-Isopropylmalate <=> (2R,3S)-3-Isopropylmalate. alpha-Isopropylmalate <=> 2-Isopropylmaleate + H2O (R03968, EC 4.2.1.33). Catalysed by 3-isopropylmalate/(R)-2-methylmalate dehydratase large subunit: CSG_2780; 3-isopropylmalate/(R)-2-methylmalate dehydratase small subunit: CSG_9740. Then: (2R,3S)-3-Isopropylmalate <=> 2-Isopropylmaleate + H2O (R04001, EC 4.2.1.33). Catalysed by 3-isopropylmalate/(R)-2-methylmalate dehydratase large subunit: CSG_2780; 3-isopropylmalate/(R)-2-methylmalate dehydratase small subunit: CSG_9740.
3. (2R,3S)-3-Isopropylmalate => 4-Methyl-2-oxopentanoate. (2R,3S)-3-Isopropylmalate + NAD+ <=> (2S)-2-Isopropyl-3-oxosuccinate + NADH + H+ (R04426, EC 1.1.1.85). Catalysed by 3-isopropylmalate dehydrogenase: CSG_9750. Then: 4-Methyl-2-oxopentanoate + CO2 <=> (2S)-2-Isopropyl-3-oxosuccinate (R01652). Non-enzymatic.

[Isoleucine biosynthesis, pyruvate => 2-oxobutanoate (module M00535, partly present)]
1. Pyruvate => (R)-2-Methylmalate. Reaction R07399. No gene is listed for this step.
2. (R)-2-Methylmalate => 2-Methylmaleate. (R)-2-Methylmalate <=> 2-Methylmaleate + H2O (R03896, EC 4.2.1.35). Catalysed by 3-isopropylmalate/(R)-2-methylmalate dehydratase large subunit: CSG_2780; 3-isopropylmalate/(R)-2-methylmalate dehydratase small subunit: CSG_9740.
3. 2-Methylmaleate => D-erythro-3-Methylmalate. 2-Methylmaleate + H2O <=> D-erythro-3-Methylmalate (R03898, EC 4.2.1.35). Catalysed by 3-isopropylmalate/(R)-2-methylmalate dehydratase large subunit: CSG_2780; 3-isopropylmalate/(R)-2-methylmalate dehydratase small subunit: CSG_9740.
4. D-erythro-3-Methylmalate => 2-Oxobutanoate. 2-Oxobutanoate + CO2 + NADH + H+ <=> D-erythro-3-Methylmalate + NAD+ (R00994, EC 1.1.1.85). Catalysed by 3-isopropylmalate dehydrogenase: CSG_9750.

[Further reactions]
* L-Threonine => 2-Oxobutanoate. L-Threonine <=> 2-Oxobutanoate + Ammonia (R00996, EC 4.3.1.19). Catalysed by threonine dehydratase: CSG_12510.
* L-Leucine <=> 4-Methyl-2-oxopentanoate. L-Leucine + 2-Oxoglutarate <=> 4-Methyl-2-oxopentanoate + L-Glutamate (R01090, EC 2.6.1.42). Catalysed by branched-chain amino acid aminotransferase: CSG_3850.

[Modules complete in this genome]
* Valine/isoleucine biosynthesis, pyruvate => valine / 2-oxobutanoate => isoleucine (M00019)
* Isoleucine biosynthesis, threonine => 2-oxobutanoate => isoleucine (M00570)
* Leucine biosynthesis, 2-oxoisovalerate => 2-oxoisocaproate (M00432)
